# Base excision repair - Montipora capricornis (leaf plate montipora)
KEGG pathway mcaz03410
Organism: Montipora capricornis (leaf plate montipora) (Eukaryotes > Animals > other Eumetazoa > Cnidarians)
Projected from a reference pathway through KEGG orthologs, so not all of it need apply to this organism.
Only part of this genome's gene assignments is listed here.
Class: Genetic Information Processing > Replication and repair

[Genes]
138028926: DNA polymerase epsilon subunit 1 [K02324; EC 2.7.7.7]
138024468: DNA polymerase epsilon subunit 3 [K02326; EC 2.7.7.7]
138059993: DNA polymerase delta subunit 1 [K02327; EC 2.7.7.7]
138033027: DNA polymerase beta [K02330; EC 2.7.7.7, 4.2.99.-]
138038744: DNA polymerase gamma 1 [K02332; EC 2.7.7.7]
138029353: DNA polymerase delta subunit 3 [K03504]
138043341: A/G-specific adenine glycosylase [K03575; EC 3.2.2.31]
138043101: uracil-DNA glycosylase [K03648; EC 3.2.2.27]
138059517: DNA-3-methyladenine glycosylase [K03652; EC 3.2.2.21]
138049558: N-glycosylase/DNA lyase [K03660; EC 3.2.2.-, 4.2.99.18]
138022094: flap endonuclease-1 [K04799; EC 3.1.-.-]
138020002: proliferating cell nuclear antigen [K04802]
138021963: poly(ADP-ribose) glycohydrolase [K07759; EC 3.2.1.143]
138049527: endonuclease VIII-like 1 [K10567; EC 3.2.2.-, 4.2.99.18]
138059762: DNA ligase 1 [K10747; EC 6.5.1.1, 6.5.1.6, 6.5.1.7]
138032727: replication factor C subunit 1 [K10754]
138046237: replication factor C subunit 5-like isoform X1 [K10756]
138014124: endonuclease III [K10773; EC 3.2.2.-, 4.2.99.18]
138051326: DNA ligase 3 [K10776; EC 6.5.1.1]
138053869: protein mono-ADP-ribosyltransferase 3/4 [K10798; EC 2.4.2.-]
138042848: single-strand selective monofunctional uracil DNA glycosylase [K10800; EC 3.2.2.-]
138042261: methyl-CpG-binding domain protein 4 [K10801; EC 3.2.2.-]
138030845: DNA-repair protein XRCC1 [K10803]
138026658: tyrosyl-DNA phosphodiesterase 1 [K10862; EC 3.1.4.-]
138043253: poly(ADP-ribose) glycohydrolase ARH3 [K11687; EC 3.2.1.143]
138057141: thymine-DNA glycosylase [K20813; EC 3.2.2.29]
138026789: poly [ADP-ribose] polymerase 1 [K24070; EC 2.4.2.30]
138019611: poly [ADP-ribose] polymerase 2 [K28005; EC 2.4.2.30]
